L-serine biosynthesis in Oenanthe oenanthe

Class: Amino-acid biosynthesis. Proteins placed by automatic annotation (unreviewed entries).

Sub-pathway: L-serine from 3-phospho-D-glycerate
Step 1 of 3: phosphoglycerate dehydrogenase (EC 1.1.1.95). Genes: Phgdh (OENOEN_R09055, A0A7L1EL13)
  (2R)-3-phosphoglycerate + NAD(+) = 3-phosphooxypyruvate + NADH + H(+) [RHEA:12641]
Step 2 of 3: phosphoserine transaminase (EC 2.6.1.52). Genes: Psat1 (OENOEN_R07088, A0A7L1EBS2)
  O-phospho-L-serine + 2-oxoglutarate = 3-phosphooxypyruvate + L-glutamate [RHEA:14329]
Step 3 of 3: phosphoserine phosphatase (EC 3.1.3.3). Genes: Psph (OENOEN_R02117, A0A7L1EAC5)
  O-phospho-L-serine + H2O = L-serine + phosphate [RHEA:21208]
  O-phospho-D-serine + H2O = D-serine + phosphate [RHEA:24873]
